UMP biosynthesis via de novo pathway in Wenxinia marina DSM 24838

Class: Pyrimidine metabolism. Proteins placed by automatic annotation (unreviewed entries).

Sub-pathway: (S)-dihydroorotate from bicarbonate
Step 1 of 3: carbamoyl-phosphate synthase (glutamine-hydrolyzing) (EC 6.3.5.5); glutaminase (EC 3.5.1.2). Genes: carA (Wenmar_02285, A0A0D0Q3Z5)
  hydrogencarbonate + L-glutamine + 2 ATP + H2O = carbamoyl phosphate + L-glutamate + 2 ADP + phosphate + 2 H(+) [RHEA:18633]
  L-glutamine + H2O = L-glutamate + NH4(+) [RHEA:15889]
Step 1 of 3: carbamoyl-phosphate synthase (glutamine-hydrolyzing) (EC 6.3.5.5); carbamoyl-phosphate synthase (ammonia) (EC 6.3.4.16). Genes: carB (Wenmar_01996, A0A0D0QBI0)
  hydrogencarbonate + L-glutamine + 2 ATP + H2O = carbamoyl phosphate + L-glutamate + 2 ADP + phosphate + 2 H(+) [RHEA:18633]
  hydrogencarbonate + NH4(+) + 2 ATP = carbamoyl phosphate + 2 ADP + phosphate + 2 H(+) [RHEA:18029]
Step 2 of 3: aspartate carbamoyltransferase (EC 2.1.3.2). Genes: pyrB (Wenmar_00726, A0A0D0NQ02)
  carbamoyl phosphate + L-aspartate = N-carbamoyl-L-aspartate + phosphate + H(+) [RHEA:20013]
Step 3 of 3: dihydroorotase (EC 3.5.2.3). Genes: pyrC (Wenmar_02881, A0A0D0NJV6)
  (S)-dihydroorotate + H2O = N-carbamoyl-L-aspartate + H(+) [RHEA:24296]

Sub-pathway: orotate from (S)-dihydroorotate (quinone route)
Step 1 of 1: dihydroorotate dehydrogenase (quinone) (EC 1.3.5.2). Genes: Wenmar_02794 (A0A0D0QC43)
  (S)-dihydroorotate + a quinone = orotate + a quinol [RHEA:30187]

Sub-pathway: UMP from orotate
Step 1 of 2: orotate phosphoribosyltransferase (EC 2.4.2.10). Genes: pyrE (Wenmar_02882, A0A0D0PAZ0)
  orotidine 5'-phosphate + diphosphate = orotate + 5-phospho-alpha-D-ribose 1-diphosphate [RHEA:10380]
Step 2 of 2: orotidine-5'-phosphate decarboxylase (EC 4.1.1.23). Genes: pyrF (Wenmar_00132, A0A0D0NT28)
  orotidine 5'-phosphate + H(+) = UMP + CO2 [RHEA:11596]
